# Protein biosynthesis > organelle machinery > mitochondrial ribosome > small ribosomal subunit proteome > component mtRPS21 or psRPS21

Organism: Musa acuminata
Source: MapMan bin assignment (PLAZA 5.0)

Genes assigned to this bin (2):
- Ma01_g11460
- Ma11_g13800

Identifier: 17.7.1.2.18
Parent bin: Protein biosynthesis > organelle machinery > mitochondrial ribosome > small ribosomal subunit proteome
